Pathway: Carotenoid biosynthesis - Comamonas endophytica
KEGG pathway cenp00906
Organism: Comamonas endophytica (Prokaryotes > Bacteria > Betaproteobacteria > Comamonas)
The steps and any description are KEGG's general ones. This genome's genes are matched to them by orthology.
Class: Metabolism > Metabolism of terpenoids and polyketides

[Lycopene biosynthesis, geranylgeranyl-PP => lycopene (module M00097, complete in this genome)]
1) Geranylgeranyl diphosphate => Prephytoene diphosphate. 2 Geranylgeranyl diphosphate <=> Diphosphate + Prephytoene diphosphate (R02065, EC 2.5.1.32). Catalysed by 15-cis-phytoene synthase: hpnD (M9799_14015), M9799_18905.
2) Prephytoene diphosphate => 15-cis-Phytoene. Prephytoene diphosphate <=> Diphosphate + 15-cis-Phytoene (R04218, EC 2.5.1.32). Catalysed by 15-cis-phytoene synthase: hpnD, M9799_18905.
3) 15-cis-Phytoene => 15,9'-dicis-Phytofluene. Reaction R09653. No gene is listed for this step.
4) 15,9'-dicis-Phytofluene => 9,15,9'-tricis-zeta-Carotene. Reaction R09654. No gene is listed for this step.
5) 9,15,9'-tricis-zeta-Carotene => 9,9'-dicis-zeta-Carotene. Reaction R09655. No gene is listed for this step.
6) 9,9'-dicis-zeta-Carotene => 7,9,9'-tricis-Neurosporene. Reaction R09656. No gene is listed for this step.
7) 7,9,9'-tricis-Neurosporene => 7,9,7',9'-tetracis-Lycopene. Reaction R09658. No gene is listed for this step.
8) 7,9,7',9'-tetracis-Lycopene => Lycopene. Reaction R07512. No gene is listed for this step.
9) From the product of step 2: 15-cis-Phytoene => all-trans-Phytofluene. 15-cis-Phytoene + Acceptor <=> all-trans-Phytofluene + Reduced acceptor (R09692, EC 1.3.99.28, 1.3.99.29, 1.3.99.31). Catalysed by phytoene desaturase: M9799_18910.
10) all-trans-Phytofluene => all-trans-zeta-Carotene. all-trans-Phytofluene + Acceptor <=> all-trans-zeta-Carotene + Reduced acceptor (R04787, EC 1.3.99.28, 1.3.99.29, 1.3.99.31). Catalysed by phytoene desaturase: M9799_18910.
11) all-trans-zeta-Carotene => all-trans-Neurosporene. all-trans-zeta-Carotene + Reduced acceptor + Oxygen <=> all-trans-Neurosporene + 2 H2O + Acceptor (R04798, EC 1.3.99.26, 1.3.99.28, 1.3.99.31). Catalysed by phytoene desaturase: M9799_18910.
12) all-trans-Neurosporene => Lycopene. all-trans-Neurosporene + Reduced acceptor + Oxygen <=> Lycopene + Acceptor + 2 H2O (R04800, EC 1.3.99.26, 1.3.99.31). Catalysed by phytoene desaturase: M9799_18910.

[Zeaxanthin biosynthesis, lycopene => beta-carotene => zeaxanthin (module M01045, complete in this genome)]
1) Lycopene <=> gamma-Carotene (R05341, EC 5.5.1.19). Catalysed by lycopene beta-cyclase: crtY (M9799_18915).
2) gamma-Carotene <=> beta-Carotene (R03824, EC 5.5.1.19). Catalysed by lycopene beta-cyclase: crtY.
3) beta-Carotene => beta-Cryptoxanthin. beta-Carotene + 2 Reduced ferredoxin + H+ + Oxygen <=> beta-Cryptoxanthin + 2 Oxidized ferredoxin + H2O (R07558, EC 1.14.15.24). Catalysed by beta-carotene 3-hydroxylase: M9799_18900.
4) beta-Cryptoxanthin => Zeaxanthin. beta-Cryptoxanthin + 2 Reduced ferredoxin + H+ + Oxygen <=> Zeaxanthin + 2 Oxidized ferredoxin + H2O (R07559, EC 1.14.15.24). Catalysed by beta-carotene 3-hydroxylase: M9799_18900.

[Lutein biosynthesis, plants, lycopene => lutein (module M01040, partly present)]
1) Lycopene => delta-Carotene. Reaction R06963. No gene is listed for this step.
2) delta-Carotene <=> alpha-Carotene (R06962, EC 5.5.1.19). Catalysed by lycopene beta-cyclase: crtY.
3) alpha-Carotene => Zeinoxanthin. alpha-Carotene + 2 Reduced ferredoxin + H+ + Oxygen <=> Zeinoxanthin + 2 Oxidized ferredoxin + H2O (R07530, EC 1.14.15.24). Catalysed by beta-carotene 3-hydroxylase: M9799_18900.
4) Zeinoxanthin => Lutein. Reaction R07531. No gene is listed for this step.

[Further reactions]
  Canthaxanthin => Phoenicoxanthin. Canthaxanthin + 2 Reduced ferredoxin + H+ + Oxygen <=> Phoenicoxanthin + 2 Oxidized ferredoxin + H2O (R07568, EC 1.14.15.24). Catalysed by beta-carotene 3-hydroxylase: M9799_18900.
  Phoenicoxanthin => Astaxanthin. Phoenicoxanthin + 2 Reduced ferredoxin + H+ + Oxygen <=> Astaxanthin + 2 Oxidized ferredoxin + H2O (R07572, EC 1.14.15.24). Catalysed by beta-carotene 3-hydroxylase: M9799_18900.
  Prephytoene diphosphate => 15-cis-Phytoene. Prephytoene diphosphate <=> all-trans-Phytoene + Diphosphate (R07270, EC 2.5.1.32). Catalysed by 15-cis-phytoene synthase: hpnD, M9799_18905.
  all-trans-Neurosporene <=> beta-Zeacarotene (R04801, EC 5.5.1.19). Catalysed by lycopene beta-cyclase: crtY.
  beta-Zeacarotene <=> 7,8-Dihydro-beta-carotene (R07856, EC 5.5.1.19). Catalysed by lycopene beta-cyclase: crtY.
  alpha-Cryptoxanthin => Lutein. alpha-Cryptoxanthin + 2 Reduced ferredoxin + H+ + Oxygen <=> Lutein + 2 Oxidized ferredoxin + H2O (R07851, EC 1.14.15.24). Catalysed by beta-carotene 3-hydroxylase: M9799_18900.
  Echinenone => 3'-Hydroxyechinenone. Echinenone + 2 Reduced ferredoxin + H+ + Oxygen <=> 3'-Hydroxyechinenone + 2 Oxidized ferredoxin + H2O (R07561, EC 1.14.15.24). Catalysed by beta-carotene 3-hydroxylase: M9799_18900.
  3'-Hydroxyechinenone => Adonixanthin. 3'-Hydroxyechinenone + 2 Reduced ferredoxin + H+ + Oxygen <=> Adonixanthin + 2 Oxidized ferredoxin + H2O (R07569, EC 1.14.15.24). Catalysed by beta-carotene 3-hydroxylase: M9799_18900.
  Echinenone => 3-Hydroxyechinenone. Echinenone + 2 Reduced ferredoxin + H+ + Oxygen <=> 3-Hydroxyechinenone + 2 Oxidized ferredoxin + H2O (R07562, EC 1.14.15.24). Catalysed by beta-carotene 3-hydroxylase: M9799_18900.
  3-Hydroxyechinenone => Adonixanthin. 3-Hydroxyechinenone + 2 Reduced ferredoxin + H+ + Oxygen <=> Adonixanthin + 2 Oxidized ferredoxin + H2O (R07570, EC 1.14.15.24). Catalysed by beta-carotene 3-hydroxylase: M9799_18900.
  Zeaxanthin => Zeaxanthin diglucoside. Zeaxanthin + 2 UDP-glucose <=> Zeaxanthin diglucoside + 2 UDP (R07574, EC 2.4.1.276). Catalysed by zeaxanthin glucosyltransferase: M9799_18920.

[Modules complete in this genome]
  Lycopene biosynthesis, geranylgeranyl-PP => lycopene (M00097)
  Zeaxanthin biosynthesis, lycopene => beta-carotene => zeaxanthin (M01045)
